Sulfate assimilation in Spizaetus tyrannus

Class: Sulfur metabolism. Proteins placed by automatic annotation (unreviewed entries).

Other members. Genes: Papss1 (SPITYR_R09534, A0A7L0BXF0), Papss2 (SPITYR_R08286, A0A7L0C6W6)
